Fatty acid elongation in Fusarium fujikuroi
Subsystem of Fusarium_fujikuroi_gca_900096505.version_1-O--86.3471133838301 (zoey-rw/soil_microbe_GEMs), a genome-scale metabolic model of Fusarium fujikuroi. It holds 7 reactions and 4 genes.
The model file names no subsystems; reactions are grouped by the subsystem or pathway that their identifiers have in BiGG, VMH, KEGG or MetaCyc, so a group may be only a fragment of its pathway.

1. enoyl-CoA hydratase (4.2.1.17|4.2.1.74) (UF02072_X), EC 1.1.1.35, 2.3.1.16
   (2E)-crotonoyl-CoA + H2O → (R)-3-hydroxy-butanoyl-CoA  (peroxisome)
   Genes: SCV38829 or SCV43511 or SCV35934 or SCV46352
   KEGG R02685

2. enoyl-CoA hydratase (4.2.1.17|4.2.1.74) (UF02074_X), EC 1.1.1.35, 2.3.1.16
   (2E)-hexenoyl-CoA + H2O → (R)-3-hydroxy-hexanoyl-CoA  (peroxisome)
   Genes: SCV38829 or SCV43511 or SCV35934 or SCV46352
   KEGG R02685

3. 3-hydroxyacyl-CoA dehydrogenase (1.1.1.35|1.1.1.211) (UF00157_X), EC 2.3.1.16
   (R)-3-hydroxy-hexanoyl-CoA + NAD(1-) → 3-oxo-hexanoyl-CoA + H+ + NADH(2-)  (peroxisome)
   Genes: SCV38829 or SCV43511 or SCV35934 or SCV46352
   KEGG R01778

4. 3-ketoacyl-CoA thiolase (2.3.1.16) (UF00951_X)
   3-oxo-hexanoyl-CoA + coenzyme A(4-) → acetyl-CoA(4-) + butyryl-CoA(4-)  (peroxisome)
   Genes: SCV38829 or SCV43511 or SCV35934 or SCV46352
   KEGG R00391

5. enoyl-CoA hydratase (4.2.1.17|4.2.1.74) (UF02078_X), EC 1.1.1.35, 2.3.1.16
   H2O + (2E)-octenoyl-CoA + 2 H+ → (R)-3-hydroxy-octanoyl-CoA  (peroxisome)
   Genes: SCV38829 or SCV43511 or SCV35934 or SCV46352
   KEGG R02685

6. 3-hydroxyacyl-CoA dehydrogenase (1.1.1.35|1.1.1.211) (UF00158_X), EC 2.3.1.16
   (R)-3-hydroxy-octanoyl-CoA + NAD(1-) → 3-oxo-octanoyl-CoA + 3 H+ + NADH(2-)  (peroxisome)
   Genes: SCV38829 or SCV43511 or SCV35934 or SCV46352
   KEGG R01778

7. 3-ketoacyl-CoA thiolase (2.3.1.16) (UF00954_X)
   3-oxo-octanoyl-CoA + coenzyme A(4-) → acetyl-CoA(4-) + hexanoyl-CoA(4-)  (peroxisome)
   Genes: SCV38829 or SCV43511 or SCV35934 or SCV46352
   KEGG R00391

Genes: SCV38829, SCV43511, SCV35934, SCV46352